Organism: Planotetraspora silvatica. Proteins placed by automatic annotation (unreviewed entries).

Sub-pathway: L-valine from pyruvate
Step 1 of 4: acetolactate synthase (EC 2.2.1.6). Genes: ilvH (Psi02_39700, A0A8J3UNB5), ilvB_2 (Psi02_39690, A0A8J3UND3)
  2 pyruvate + H(+) = (2S)-2-acetolactate + CO2 [RHEA:25249]
Step 2 of 4: ketol-acid reductoisomerase (NADP(+)) (EC 1.1.1.86); ketol-acid reductoisomerase [NAD(P)(+)] (EC 1.1.1.383). Genes: ilvC (Psi02_39710, A0A8J3UPK1)
  (2R)-2,3-dihydroxy-3-methylbutanoate + NADP(+) = (2S)-2-acetolactate + NADPH + H(+) [RHEA:22068]
  (2R,3R)-2,3-dihydroxy-3-methylpentanoate + NADP(+) = (S)-2-ethyl-2-hydroxy-3-oxobutanoate + NADPH + H(+) [RHEA:13493]
Step 3 of 4: dihydroxy-acid dehydratase (EC 4.2.1.9). Genes: ilvD (Psi02_58150, A0A8J3URP0)
  (2R,3R)-2,3-dihydroxy-3-methylpentanoate = (S)-3-methyl-2-oxopentanoate + H2O [RHEA:27694]
  (2R)-2,3-dihydroxy-3-methylbutanoate = 3-methyl-2-oxobutanoate + H2O [RHEA:24809]
Step 4 of 4: branched-chain-amino-acid transaminase (EC 2.6.1.42). Genes: ilvE_1 (Psi02_39870, A0A8J3UKL9)
  L-valine + 2-oxoglutarate = 3-methyl-2-oxobutanoate + L-glutamate [RHEA:24813]
  L-leucine + 2-oxoglutarate = 4-methyl-2-oxopentanoate + L-glutamate [RHEA:18321]
  L-isoleucine + 2-oxoglutarate = (S)-3-methyl-2-oxopentanoate + L-glutamate [RHEA:24801]
Step 4 of 4: branched-chain-amino-acid transaminase (EC 2.6.1.42). Genes: ilvE_2 (Psi02_45800, A0A8J3XQ99)
  L-valine + 2-oxoglutarate = 3-methyl-2-oxobutanoate + L-glutamate [RHEA:24813]
  L-isoleucine + 2-oxoglutarate = (S)-3-methyl-2-oxopentanoate + L-glutamate [RHEA:24801]
  L-leucine + 2-oxoglutarate = 4-methyl-2-oxopentanoate + L-glutamate [RHEA:18321]

Pathway: L-valine biosynthesis (amino-acid biosynthesis) in Planotetraspora silvatica.
